AGORA2 Dorea longicatena ERR1022475: Glycerophospholipid metabolism (part 1 of 2)
Organism: Dorea longicatena ERR1022475
162 reactions and 21 genes.

- 1,2-Dianteisoheptadecanoyl-sn-glycerol + UDPglucose ⇌ H+ + Monoglucosyl-1,2 dianteisoheptadecanoylglycerol + UDP in the cytosol. anteisoheptadecanoyl-UDP-glucosyltransferase (monoglucosyl), encoded by ERR1022475.contigs.RAST.CDS.2980. MetaNetX MNXR80529.
- Monoglucosyl-1,2 dianteisoheptadecanoylglycerol + UDPglucose ⇌ Diglucosyl-1,2 dianteisoheptadecanoylglycerol + H+ + UDP in the cytosol. anteisoheptadecanoyl-UDP-glucosyltransferase (diglucosyl), encoded by ERR1022475.contigs.RAST.CDS.2980. MetaNetX MNXR80520.
- 14-methyl-hexa-decanoyl-ACP + CoA ⇌ acyl carrier protein + fa12coa,Anteiso-C17:0 CoA Anteisoheptadecanoyl-CoA in the cytosol. 14-methyl-hexa-decanoyl-ACP[acyl-carrier-protein] transferase (EC 2.3.1.180), encoded by ERR1022475.contigs.RAST.CDS.809. MetaNetX MNXR53361.
- 2-methylbutanoyl-CoA(4-) + acyl carrier protein ⇌ 2-methylbutanoyl-ACP,2-methylbutyryl-ACP + CoA in the cytosol. 2-methylbutanoyl-CoA[acyl-carrier-protein] transferase (EC 2.3.1.180), encoded by ERR1022475.contigs.RAST.CDS.809. MetaNetX MNXR53357.
- 12-methyl-tetra-decanoyl-ACP + CoA ⇌ acyl carrier protein + fa4coa,Anteiso-C15:0 CoA Anteisopentadecanoyl-CoA in the cytosol. 12-methyl-tetra-decanoyl-ACP[acyl-carrier-protein] transferase (EC 2.3.1.180), encoded by ERR1022475.contigs.RAST.CDS.809. MetaNetX MNXR53360.
- acyl carrier protein + isobutyryl-CoA(4-) ⇌ 2-methylpropionyl-ACP,isobutyryl-ACP + CoA in the cytosol. 2-methylpropionyl-CoA[acyl-carrier-protein] transferase (EC 2.3.1.180), encoded by ERR1022475.contigs.RAST.CDS.809. MetaNetX MNXR53359.
- 14-methyl-pentadecanoyl-ACP + CoA ⇌ acyl carrier protein + fa6coa,Iso-C16:0 CoA Isohexadecanoyl-CoA in the cytosol. 14-methyl-pentadecanoyl-ACP[acyl-carrier-protein] transferase (EC 2.3.1.180), encoded by ERR1022475.contigs.RAST.CDS.809. MetaNetX MNXR53365.
- 15-methyl-hexa-decanoyl-ACP + CoA ⇌ acyl carrier protein + fa11coa, Iso-C17:0 CoA Isoheptadecanoyl-CoA in the cytosol. 15-methyl-hexa-decanoyl-ACP[acyl-carrier-protein] transferase (EC 2.3.1.180), encoded by ERR1022475.contigs.RAST.CDS.809. MetaNetX MNXR53363.
- 13-methyl-tetra-decanoyl-ACP + CoA ⇌ acyl carrier protein + fa3coa,Iso-C15:0 CoA Isopentadecanoyl-CoA in the cytosol. 13-methyl-tetra-decanoyl-ACP[acyl-carrier-protein] transferase (EC 2.3.1.180), encoded by ERR1022475.contigs.RAST.CDS.809. MetaNetX MNXR53362.
- 12-methyl-tridecanoyl-ACP + CoA ⇌ acyl carrier protein + fa1coa,Iso-C14:0 CoA Isotetradecanoyl-CoA in the cytosol. 12-methyl-tridecanoyl-ACP[acyl-carrier-protein] transferase (EC 2.3.1.180), encoded by ERR1022475.contigs.RAST.CDS.809. MetaNetX MNXR53364.
- acyl carrier protein + Isovaleryl-CoA ⇌ 3-methylbutanoyl-ACP,isovaleryl-ACP + CoA in the cytosol. 3-methylbutanoyl-CoA[acyl-carrier-protein] transferase (EC 2.3.1.180), encoded by ERR1022475.contigs.RAST.CDS.809. MetaNetX MNXR53358.
- CoA + Palmitoyl-ACP (n-C16:0ACP) ⇌ acyl carrier protein + Palmitoyl-CoA (n-C16:0CoA) in the cytosol. hexadecanoyl-ACP[acyl-carrier-protein] transferase (EC 2.3.1.180), encoded by ERR1022475.contigs.RAST.CDS.809. MetaNetX MNXR78083.
- CoA + Octadecanoyl-ACP (n-C18:0ACP) ⇌ acyl carrier protein + Stearoyl-CoA (n-C18:0CoA) in the cytosol. stearyl-ACP[acyl-carrier-protein] transferase (EC 2.3.1.180), encoded by ERR1022475.contigs.RAST.CDS.809. MetaNetX MNXR53368.
- CoA + Myristoyl-ACP (n-C14:0ACP) ⇌ acyl carrier protein + Tetradecanoyl-CoA (n-C14:0CoA) in the cytosol. tetradecanoyl-ACP[acyl-carrier-protein] transferase (EC 2.3.1.180), encoded by ERR1022475.contigs.RAST.CDS.809. MetaNetX MNXR53366.
- 1-tetradecanoyl-sn-glycerol 3-phosphate + Tetradecanoyl-CoA (n-C14:0CoA) → CoA + 1,2-ditetradecanoyl-sn-glycerol 3-phosphate in the cytosol. myristoyl-1-acylglycerol-3-phosphate O-acyltransferase (EC 2.3.1.51), encoded by ERR1022475.contigs.RAST.CDS.2150 or ERR1022475.contigs.RAST.CDS.402. MetaNetX MNXR94333.
- CTP + H+ + 1,2-ditetradecanoyl-sn-glycerol 3-phosphate → CDP-1,2-ditetradecanoylglycerol + Diphosphate in the cytosol. CDP-diacylglycerol synthetase (n-C14:0) (EC 2.7.7.41), encoded by ERR1022475.contigs.RAST.CDS.175. MetaNetX MNXR82152.
- CDP-1,2-ditetradecanoylglycerol + Glycerol 3-phosphate → CMP + H+ + Phosphatidylglycerophosphate (ditetradecanoyl, n-C14:0) in the cytosol. Phosphatidylglycerol synthase (n-C14:0) (EC 2.7.8.5), encoded by ERR1022475.contigs.RAST.CDS.2616 or ERR1022475.contigs.RAST.CDS.2113. MetaNetX MNXR69693.
- H2O + Phosphatidylglycerophosphate (ditetradecanoyl, n-C14:0) → Phosphatidylglycerol (ditetradecanoyl, n-C14:0) + phosphate in the cytosol. phosphatidylglycerol phosphate phosphatase (n-C14:0) (EC 3.1.3.27), encoded by ERR1022475.contigs.RAST.CDS.1995. MetaNetX MNXR94243.
- 2 Phosphatidylglycerol (ditetradecanoyl, n-C14:0) ⇌ cardiolipin (tetratetradecanoyl, n-C14:0) + Glycerol in the cytosol. myristoyl-cardiolipin synthase (EC 2.7.8.-), encoded by ERR1022475.contigs.RAST.CDS.255 or ERR1022475.contigs.RAST.CDS.2118 or ERR1022475.contigs.RAST.CDS.1620 or ERR1022475.contigs.RAST.CDS.3132. MetaNetX MNXR94338.
- 2 Phosphatidylglycerol (dihexadecanoyl, n-C16:0) ⇌ cardiolipin (tetrahexadecanoyl, n-C16:0) + Glycerol in the cytosol. palmitoyl-cardiolipin synthase (EC 2.7.8.-), encoded by ERR1022475.contigs.RAST.CDS.3132 or ERR1022475.contigs.RAST.CDS.1620 or ERR1022475.contigs.RAST.CDS.2118 or ERR1022475.contigs.RAST.CDS.255. MetaNetX MNXR80553.
- 2 Phosphatidylglycerol (dioctadecanoyl, n-C18:0) ⇌ cardiolipin (tetraoctadecanoyl, n-C18:0) + Glycerol in the cytosol. stearoyl-cardiolipin synthase (EC 2.7.8.-), encoded by ERR1022475.contigs.RAST.CDS.255 or ERR1022475.contigs.RAST.CDS.2118 or ERR1022475.contigs.RAST.CDS.3132 or ERR1022475.contigs.RAST.CDS.1620. MetaNetX MNXR80555.
- 2 Phosphatidylglycerol (12-methyl-tetradecanoyl, anteiso-C15) ⇌ cardiolipin (12-methyl-tetradecanoyl, anteiso-C15) + Glycerol in the cytosol. anteisopentadecanoyl-cardiolipin synthase (EC 2.7.8.-), encoded by ERR1022475.contigs.RAST.CDS.255 or ERR1022475.contigs.RAST.CDS.1620 or ERR1022475.contigs.RAST.CDS.3132 or ERR1022475.contigs.RAST.CDS.2118. MetaNetX MNXR80560.
- 2 Phosphatidylglycerol (14-methyl-hexadecanoyl, anteiso-C17) ⇌ cardiolipin (14-methyl-hexadecanoyl, anteiso-C17) + Glycerol in the cytosol. anteisoheptadecanoyl-cardiolipin synthase (EC 2.7.8.-), encoded by ERR1022475.contigs.RAST.CDS.255 or ERR1022475.contigs.RAST.CDS.1620 or ERR1022475.contigs.RAST.CDS.3132 or ERR1022475.contigs.RAST.CDS.2118. MetaNetX MNXR80557.
- 2 Phosphatidylglycerol (12-methyltridecanoyl, iso-C14) ⇌ cardiolipin (12-methyl-tridecanoyl, iso-C14) + Glycerol in the cytosol. isotetradecanoyl-cardiolipin synthase (EC 2.7.8.-), encoded by ERR1022475.contigs.RAST.CDS.255 or ERR1022475.contigs.RAST.CDS.3132 or ERR1022475.contigs.RAST.CDS.1620 or ERR1022475.contigs.RAST.CDS.2118. MetaNetX MNXR80558.
- 2 Phosphatidylglycerol (13-methyltetradecanoyl, iso-C15) ⇌ cardiolipin (13-methyl-tetradecanoyl, iso-C15) + Glycerol in the cytosol. isopentadecanoyl-cardiolipin synthase (EC 2.7.8.-), encoded by ERR1022475.contigs.RAST.CDS.2118 or ERR1022475.contigs.RAST.CDS.3132 or ERR1022475.contigs.RAST.CDS.1620 or ERR1022475.contigs.RAST.CDS.255. MetaNetX MNXR80559.
- 2 Phosphatidylglycerol (14-methylpentadecanoyl, iso-C16) ⇌ cardiolipin (14-methyl-pentadecanoyl, iso-C16) + Glycerol in the cytosol. isohexadecanoyl-cardiolipin synthase (EC 2.7.8.-), encoded by ERR1022475.contigs.RAST.CDS.1620 or ERR1022475.contigs.RAST.CDS.3132 or ERR1022475.contigs.RAST.CDS.2118 or ERR1022475.contigs.RAST.CDS.255. MetaNetX MNXR80561.
- 2 Phosphatidylglycerol (15-methyl-hexadecanoyl, iso-C17) ⇌ cardiolipin (15-methyl-hexadecanoyl, iso-C17) + Glycerol in the cytosol. isoheptadecanoyl-cardiolipin synthase (EC 2.7.8.-), encoded by ERR1022475.contigs.RAST.CDS.255 or ERR1022475.contigs.RAST.CDS.2118 or ERR1022475.contigs.RAST.CDS.1620 or ERR1022475.contigs.RAST.CDS.3132. MetaNetX MNXR80556.
- Glycerol + NAD+ → glycerone + H+ + NADH in the cytosol. Glycerol dehydrogenase (EC 1.1.1.6), encoded by ERR1022475.contigs.RAST.CDS.1825. MetaNetX MNXR69172.
- ATP + Glycerol → ADP + Glycerol 3-phosphate + H+ in the cytosol. Glycerol Kinase (EC 2.7.1.30), encoded by ERR1022475.contigs.RAST.CDS.791. Rhea 21647; KEGG R00847; MetaNetX MNXR100348.
- Dodecanoyl-ACP (n-C12:0ACP) + Glycerol 3-phosphate → 1-acyl-sn-glycerol 3-phosphate(2-) + acyl carrier protein in the cytosol. glycerol-3-phosphate acyltransferase (C12:0) (EC 2.3.1.15), encoded by ERR1022475.contigs.RAST.CDS.2591 and ERR1022475.contigs.RAST.CDS.3245. MetaNetX MNXR55513.
- 1-acyl-sn-glycerol 3-phosphate(2-) + Dodecanoyl-ACP (n-C12:0ACP) → acyl carrier protein + 1,2-didodecanoyl-sn-glycerol 3-phosphate in the cytosol. 1-tetradecanoyl-sn-glycerol 3-phosphate O-acyltransferase (n-C12:0) (EC 2.3.1.51), encoded by ERR1022475.contigs.RAST.CDS.2150 or ERR1022475.contigs.RAST.CDS.402. MetaNetX MNXR68311.
- CTP + H+ + 1,2-didodecanoyl-sn-glycerol 3-phosphate → CDP-1,2-didodecanoylglycerol + Diphosphate in the cytosol. CDP-diacylglycerol synthetase (n-C12:0) (EC 2.7.7.41), encoded by ERR1022475.contigs.RAST.CDS.175. MetaNetX MNXR68647.
- CDP-1,2-didodecanoylglycerol + Glycerol 3-phosphate → CMP + H+ + Phosphatidylglycerophosphate (didodecanoyl, n-C12:0) in the cytosol. Phosphatidylglycerol synthase (n-C12:0) (EC 2.7.8.5), encoded by ERR1022475.contigs.RAST.CDS.2113 or ERR1022475.contigs.RAST.CDS.2616. MetaNetX MNXR69692.
- H2O + Phosphatidylglycerophosphate (didodecanoyl, n-C12:0) → Phosphatidylglycerol (didodecanoyl, n-C12:0) + phosphate in the cytosol. phosphatidylglycerol phosphate phosphatase (n-C14:0) (EC 3.1.3.27), encoded by ERR1022475.contigs.RAST.CDS.1995. MetaNetX MNXR69680.
- 1-acyl-sn-glycerol 3-phosphate(2-) + H2O → laurate + Glycerol 3-phosphate + H+ in the cytosol. Lysophospholipase L1 (2-acylglycerophosphotidate, n-C12:0) (EC 3.1.1.5), encoded by ERR1022475.contigs.RAST.CDS.742 or ERR1022475.contigs.RAST.CDS.2288. MetaNetX MNXR3269.
- Glycerol 3-phosphate + Myristoyl-ACP (n-C14:0ACP) → 1-tetradecanoyl-sn-glycerol 3-phosphate + acyl carrier protein in the cytosol. glycerol-3-phosphate acyltransferase (C14:0) (EC 2.3.1.15), encoded by ERR1022475.contigs.RAST.CDS.2591 and ERR1022475.contigs.RAST.CDS.3245. MetaNetX MNXR69065.
- 1-tetradecanoyl-sn-glycerol 3-phosphate + Myristoyl-ACP (n-C14:0ACP) → acyl carrier protein + 1,2-ditetradecanoyl-sn-glycerol 3-phosphate in the cytosol. 1-tetradecanoyl-sn-glycerol 3-phosphate O-acyltransferase (n-C14:0) (EC 2.3.1.51), encoded by ERR1022475.contigs.RAST.CDS.2150 or ERR1022475.contigs.RAST.CDS.402. MetaNetX MNXR81582.
- 1-tetradecanoyl-sn-glycerol 3-phosphate + H2O → Glycerol 3-phosphate + H+ + tetradecanoate (n-C14:0) in the cytosol. Lysophospholipase L1 (2-acylglycerophosphotidate, n-C14:0) (EC 3.1.1.5), encoded by ERR1022475.contigs.RAST.CDS.742 or ERR1022475.contigs.RAST.CDS.2288. MetaNetX MNXR3270.
- Glycerol 3-phosphate + cis-tetradec-7-enoyl-[acyl-carrier protein] (n-C14:1) → 1-tetradec-7-enoyl-sn-glycerol 3-phosphate + acyl carrier protein in the cytosol. glycerol-3-phosphate acyltransferase (C14:1) (EC 2.3.1.15), encoded by ERR1022475.contigs.RAST.CDS.3245 and ERR1022475.contigs.RAST.CDS.2591. MetaNetX MNXR69066.
- 1-tetradec-7-enoyl-sn-glycerol 3-phosphate + cis-tetradec-7-enoyl-[acyl-carrier protein] (n-C14:1) → acyl carrier protein + 1,2-ditetradec-7-enoyl-sn-glycerol 3-phosphate in the cytosol. 1-tetradec-7-enoyl-sn-glycerol 3-phosphate O-acyltransferase (n-C14:1) (EC 2.3.1.51), encoded by ERR1022475.contigs.RAST.CDS.2150 or ERR1022475.contigs.RAST.CDS.402. MetaNetX MNXR68313.
- CTP + H+ + 1,2-ditetradec-7-enoyl-sn-glycerol 3-phosphate → CDP-1,2-ditetradec-7-enoylglycerol + Diphosphate in the cytosol. CDP-diacylglycerol synthetase (n-C14:1) (EC 2.7.7.41), encoded by ERR1022475.contigs.RAST.CDS.175. MetaNetX MNXR68649.
- CDP-1,2-ditetradec-7-enoylglycerol + Glycerol 3-phosphate → CMP + H+ + Phosphatidylglycerophosphate (ditetradec-7-enoyl, n-C14:1) in the cytosol. Phosphatidylglycerol synthase (n-C14:1) (EC 2.7.8.5), encoded by ERR1022475.contigs.RAST.CDS.2113 or ERR1022475.contigs.RAST.CDS.2616. MetaNetX MNXR69694.
- H2O + Phosphatidylglycerophosphate (ditetradec-7-enoyl, n-C14:1) → Phosphatidylglycerol (ditetradec-7-enoyl, n-C14:1) + phosphate in the cytosol. phosphatidylglycerol phosphate phosphatase (n-C14:1) (EC 3.1.3.27), encoded by ERR1022475.contigs.RAST.CDS.1995. MetaNetX MNXR94244.
- 1-tetradec-7-enoyl-sn-glycerol 3-phosphate + H2O → Glycerol 3-phosphate + H+ + tetradecenoate (n-C14:1) in the cytosol. Lysophospholipase L1 (2-acylglycerophosphotidate, n-C14:1) (EC 3.1.1.5), encoded by ERR1022475.contigs.RAST.CDS.2288 or ERR1022475.contigs.RAST.CDS.742. MetaNetX MNXR69333.
- Glycerol 3-phosphate + Palmitoyl-ACP (n-C16:0ACP) → 1-hexadecanoyl-sn-glycerol 3-phosphate + acyl carrier protein in the cytosol. glycerol-3-phosphate acyltransferase (C16:0) (EC 2.3.1.15), encoded by ERR1022475.contigs.RAST.CDS.3245 and ERR1022475.contigs.RAST.CDS.2591. MetaNetX MNXR69067.
- 1-hexadecanoyl-sn-glycerol 3-phosphate + Palmitoyl-CoA (n-C16:0CoA) → CoA + 1,2-dihexadecanoyl-sn-glycerol 3-phosphate in the cytosol. palmitoyl-1-acylglycerol-3-phosphate O-acyltransferase (EC 2.3.1.51), encoded by ERR1022475.contigs.RAST.CDS.402 or ERR1022475.contigs.RAST.CDS.2150. MetaNetX MNXR94332.
- CTP + H+ + 1,2-dihexadecanoyl-sn-glycerol 3-phosphate → CDP-1,2-dihexadecanoylglycerol + Diphosphate in the cytosol. CDP-diacylglycerol synthetase (n-C16:0) (EC 2.7.7.41), encoded by ERR1022475.contigs.RAST.CDS.175. MetaNetX MNXR82153.
- CDP-1,2-dihexadecanoylglycerol + Glycerol 3-phosphate → CMP + H+ + Phosphatidylglycerophosphate (dihexadecanoyl, n-C16:0) in the cytosol. Phosphatidylglycerol synthase (n-C16:0) (EC 2.7.8.5), encoded by ERR1022475.contigs.RAST.CDS.2616 or ERR1022475.contigs.RAST.CDS.2113. MetaNetX MNXR69695.
- H2O + Phosphatidylglycerophosphate (dihexadecanoyl, n-C16:0) → Phosphatidylglycerol (dihexadecanoyl, n-C16:0) + phosphate in the cytosol. phosphatidylglycerol phosphate phosphatase (n-C16:0) (EC 3.1.3.27), encoded by ERR1022475.contigs.RAST.CDS.1995. MetaNetX MNXR69683.
- 1-hexadecanoyl-sn-glycerol 3-phosphate + Palmitoyl-ACP (n-C16:0ACP) → acyl carrier protein + 1,2-dihexadecanoyl-sn-glycerol 3-phosphate in the cytosol. 1-hexadecanoyl-sn-glycerol 3-phosphate O-acyltransferase (n-C16:0) (EC 2.3.1.51), encoded by ERR1022475.contigs.RAST.CDS.402 or ERR1022475.contigs.RAST.CDS.2150. MetaNetX MNXR81583.
- 1-hexadecanoyl-sn-glycerol 3-phosphate + H2O → Glycerol 3-phosphate + H+ + Hexadecanoate (n-C16:0) in the cytosol. Lysophospholipase L1 (2-acylglycerophosphotidate, n-C16:0) (EC 3.1.1.5), encoded by ERR1022475.contigs.RAST.CDS.742 or ERR1022475.contigs.RAST.CDS.2288. MetaNetX MNXR69334.
- Glycerol 3-phosphate + cis-hexadec-9-enoyl-[acyl-carrier protein] (n-C16:1) → 1-hexadec-9-enoyl-sn-glycerol 3-phosphate + acyl carrier protein in the cytosol. glycerol-3-phosphate acyltransferase (C16:1) (EC 2.3.1.15), encoded by ERR1022475.contigs.RAST.CDS.3245 and ERR1022475.contigs.RAST.CDS.2591. MetaNetX MNXR82925.
- 1-hexadec-9-enoyl-sn-glycerol 3-phosphate + cis-hexadec-9-enoyl-[acyl-carrier protein] (n-C16:1) → acyl carrier protein + 1,2-dihexadec-9-enoyl-sn-glycerol 3-phosphate in the cytosol. 1-hexadec-7-enoyl-sn-glycerol 3-phosphate O-acyltransferase (n-C16:1) (EC 2.3.1.51), encoded by ERR1022475.contigs.RAST.CDS.2150 or ERR1022475.contigs.RAST.CDS.402. MetaNetX MNXR81585.
- CTP + H+ + 1,2-dihexadec-9-enoyl-sn-glycerol 3-phosphate → CDP-1,2-dihexadec-9-enoylglycerol + Diphosphate in the cytosol. CDP-diacylglycerol synthetase (n-C16:1) (EC 2.7.7.41), encoded by ERR1022475.contigs.RAST.CDS.175. MetaNetX MNXR68652.
- CDP-1,2-dihexadec-9-enoylglycerol + Glycerol 3-phosphate → CMP + H+ + Phosphatidylglycerophosphate (dihexadec-9-enoyl, n-C16:1) in the cytosol. Phosphatidylglycerol synthase (n-C16:1) (EC 2.7.8.5), encoded by ERR1022475.contigs.RAST.CDS.2616 or ERR1022475.contigs.RAST.CDS.2113. MetaNetX MNXR69697.
- H2O + Phosphatidylglycerophosphate (dihexadec-9-enoyl, n-C16:1) → Phosphatidylglycerol (dihexadec-9-enoyl, n-C16:1) + phosphate in the cytosol. phosphatidylglycerol phosphate phosphatase (n-C16:1) (EC 3.1.3.27), encoded by ERR1022475.contigs.RAST.CDS.1995. MetaNetX MNXR69685.
- 1-hexadec-9-enoyl-sn-glycerol 3-phosphate + H2O → Glycerol 3-phosphate + H+ + Hexadecenoate (n-C16:1) in the cytosol. Lysophospholipase L1 (2-acylglycerophosphotidate, n-C16:1) (EC 3.1.1.5), encoded by ERR1022475.contigs.RAST.CDS.2288 or ERR1022475.contigs.RAST.CDS.742. MetaNetX MNXR80380.
- Glycerol 3-phosphate + Octadecanoyl-ACP (n-C18:0ACP) → 1-octadecanoyl-sn-glycerol 3-phosphate + acyl carrier protein in the cytosol. glycerol-3-phosphate acyltransferase (C18:0) (EC 2.3.1.15), encoded by ERR1022475.contigs.RAST.CDS.2591 and ERR1022475.contigs.RAST.CDS.3245. MetaNetX MNXR82926.
- 1-octadecanoyl-sn-glycerol 3-phosphate + Stearoyl-CoA (n-C18:0CoA) → CoA + 1,2-dioctadecanoyl-sn-glycerol 3-phosphate in the cytosol. stearoyl-1-acylglycerol-3-phosphate O-acyltransferase (EC 2.3.1.51), encoded by ERR1022475.contigs.RAST.CDS.2150 or ERR1022475.contigs.RAST.CDS.402. MetaNetX MNXR94334.
- CTP + H+ + 1,2-dioctadecanoyl-sn-glycerol 3-phosphate → CDP-1,2-dioctadecanoylglycerol + Diphosphate in the cytosol. CDP-diacylglycerol synthetase (n-C18:0) (EC 2.7.7.41), encoded by ERR1022475.contigs.RAST.CDS.175. MetaNetX MNXR82154.
- CDP-1,2-dioctadecanoylglycerol + Glycerol 3-phosphate → CMP + H+ + Phosphatidylglycerophosphate (dioctadecanoyl, n-C18:0) in the cytosol. Phosphatidylglycerol synthase (n-C18:0) (EC 2.7.8.5), encoded by ERR1022475.contigs.RAST.CDS.2113 or ERR1022475.contigs.RAST.CDS.2616. MetaNetX MNXR69698.
- H2O + Phosphatidylglycerophosphate (dioctadecanoyl, n-C18:0) → Phosphatidylglycerol (dioctadecanoyl, n-C18:0) + phosphate in the cytosol. phosphatidylglycerol phosphate phosphatase (n-C18:0) (EC 3.1.3.27), encoded by ERR1022475.contigs.RAST.CDS.1995. MetaNetX MNXR69686.
- CDP-1,2-dioctadecanoylglycerol + L-serine → CMP + H+ + phosphatidylserine (dioctadecanoyl, n-C18:0) in the cytosol. Phosphatidylserine syntase (n-C18:0) (EC 2.7.8.8), no gene assigned. MetaNetX MNXR69817.
- H+ + phosphatidylserine (dioctadecanoyl, n-C18:0) → CO2 + phosphatidylethanolamine (dioctadecanoyl, n-C18:0) in the cytosol. Phosphatidylserine decarboxylase (n-C18:0) (EC 4.1.1.65), no gene assigned. MetaNetX MNXR69806.
- 1-octadecanoyl-sn-glycerol 3-phosphate + Octadecanoyl-ACP (n-C18:0ACP) → acyl carrier protein + 1,2-dioctadecanoyl-sn-glycerol 3-phosphate in the cytosol. 1-octadecanoyl-sn-glycerol 3-phosphate O-acyltransferase (n-C18:0) (EC 2.3.1.51), encoded by ERR1022475.contigs.RAST.CDS.402 or ERR1022475.contigs.RAST.CDS.2150. MetaNetX MNXR81586.
- 1-octadecanoyl-sn-glycerol 3-phosphate + H2O → Glycerol 3-phosphate + H+ + octadecanoate (n-C18:0) in the cytosol. Lysophospholipase L1 (2-acylglycerophosphotidate, n-C18:0) (EC 3.1.1.5), encoded by ERR1022475.contigs.RAST.CDS.742 or ERR1022475.contigs.RAST.CDS.2288. MetaNetX MNXR69336.
- Glycerol 3-phosphate + cis-octadec-11-enoyl-[acyl-carrier protein] (n-C18:1) → 1-octadec-11-enoyl-sn-glycerol 3-phosphate + acyl carrier protein in the cytosol. glycerol-3-phosphate acyltransferase (C18:1) (EC 2.3.1.15), encoded by ERR1022475.contigs.RAST.CDS.2591 and ERR1022475.contigs.RAST.CDS.3245. MetaNetX MNXR82928.
- 1-octadec-11-enoyl-sn-glycerol 3-phosphate + cis-octadec-11-enoyl-[acyl-carrier protein] (n-C18:1) → acyl carrier protein + 1,2-dioctadec-11-enoyl-sn-glycerol 3-phosphate in the cytosol. 1-octadec-7-enoyl-sn-glycerol 3-phosphate O-acyltransferase (n-C18:1) (EC 2.3.1.51), encoded by ERR1022475.contigs.RAST.CDS.2150 or ERR1022475.contigs.RAST.CDS.402. MetaNetX MNXR81588.
- CTP + H+ + 1,2-dioctadec-11-enoyl-sn-glycerol 3-phosphate → CDP-1,2-dioctadec-11-enoylglycerol + Diphosphate in the cytosol. CDP-diacylglycerol synthetase (n-C18:1) (EC 2.7.7.41), encoded by ERR1022475.contigs.RAST.CDS.175. MetaNetX MNXR68654.
- CDP-1,2-dioctadec-11-enoylglycerol + Glycerol 3-phosphate → CMP + H+ + Phosphatidylglycerophosphate (dioctadec-11-enoyl, n-C18:1) in the cytosol. Phosphatidylglycerol synthase (n-C18:1) (EC 2.7.8.5), encoded by ERR1022475.contigs.RAST.CDS.2113 or ERR1022475.contigs.RAST.CDS.2616. MetaNetX MNXR69699.
- H2O + Phosphatidylglycerophosphate (dioctadec-11-enoyl, n-C18:1) → Phosphatidylglycerol (dioctadec-11-enoyl, n-C18:1) + phosphate in the cytosol. phosphatidylglycerol phosphate phosphatase (n-C18:1) (EC 3.1.3.27), encoded by ERR1022475.contigs.RAST.CDS.1995. MetaNetX MNXR69687.
- 1-octadec-11-enoyl-sn-glycerol 3-phosphate + H2O → Glycerol 3-phosphate + H+ + octadecenoate (n-C18:1) in the cytosol. Lysophospholipase L1 (2-acylglycerophosphotidate, n-C18:1) (EC 3.1.1.5), encoded by ERR1022475.contigs.RAST.CDS.742 or ERR1022475.contigs.RAST.CDS.2288. MetaNetX MNXR69337.
- fa4coa,Anteiso-C15:0 CoA Anteisopentadecanoyl-CoA + Glycerol 3-phosphate + H+ → 1-anteisopentadecanoyl-sn-glycerol 3-phosphate (12-methyl-tetradecanoyl, anteiso-C15) + CoA in the cytosol. anteisopentadecanoyl-glycerol-3-phosphate O-acyltransferase (EC 2.3.1.15), encoded by ERR1022475.contigs.RAST.CDS.3245 and ERR1022475.contigs.RAST.CDS.2591. MetaNetX MNXR28666.
- 1-anteisopentadecanoyl-sn-glycerol 3-phosphate (12-methyl-tetradecanoyl, anteiso-C15) + fa4coa,Anteiso-C15:0 CoA Anteisopentadecanoyl-CoA → CoA + H+ + 1,2-dianteisopentadecanoyl-sn-glycerol 3-phosphate (12-methyl-tetradecanoyl, anteiso-C15) in the cytosol. anteisopentadecanoyl-1-acylglycerol-3-phosphate O-acyltransferase (EC 2.3.1.51), encoded by ERR1022475.contigs.RAST.CDS.402 or ERR1022475.contigs.RAST.CDS.2150. MetaNetX MNXR28675.
- CTP + H+ + 1,2-dianteisopentadecanoyl-sn-glycerol 3-phosphate (12-methyl-tetradecanoyl, anteiso-C15) → CDP-1,2-dianteisopentadecanoylglycerol (12-methyl-tetradecanoyl, anteiso-C15) + Diphosphate in the cytosol. anteisopentadecanoyl-phosphatidate cytidylyltransferase (EC 2.7.7.41), encoded by ERR1022475.contigs.RAST.CDS.175. MetaNetX MNXR80505.
- CDP-1,2-dianteisopentadecanoylglycerol (12-methyl-tetradecanoyl, anteiso-C15) + Glycerol 3-phosphate → CMP + H+ + Phosphatidylglycerophosphate (12-methyl-tetradecanoyl, anteiso-C15) in the cytosol. anteisopentadecanoyl-CDPdiacylglycerolsn-glycerol-3-phosphate 3-phosphatidyltransferase (EC 2.7.8.5), encoded by ERR1022475.contigs.RAST.CDS.2616 or ERR1022475.contigs.RAST.CDS.2113. MetaNetX MNXR28720.
- H2O + Phosphatidylglycerophosphate (12-methyl-tetradecanoyl, anteiso-C15) → Phosphatidylglycerol (12-methyl-tetradecanoyl, anteiso-C15) + phosphate in the cytosol. anteisopentadecanoyl-Phosphatidylglycerophosphate phosphohydrolase (EC 3.1.3.27), encoded by ERR1022475.contigs.RAST.CDS.1995. MetaNetX MNXR28726.
- fa12coa,Anteiso-C17:0 CoA Anteisoheptadecanoyl-CoA + Glycerol 3-phosphate → 1-anteisoheptadecanoyl-sn-glycerol 3-phosphate (14-methyl-hexadecanoyl, anteiso-C17) + CoA in the cytosol. anteisoheptadecanoyl-glycerol-3-phosphate O-acyltransferase (EC 2.3.1.15), encoded by ERR1022475.contigs.RAST.CDS.3245 and ERR1022475.contigs.RAST.CDS.2591. MetaNetX MNXR28663.
- 1-anteisoheptadecanoyl-sn-glycerol 3-phosphate (14-methyl-hexadecanoyl, anteiso-C17) + fa12coa,Anteiso-C17:0 CoA Anteisoheptadecanoyl-CoA → CoA + 1,2-dianteisoheptadecanoyl-sn-glycerol 3-phosphate (14-methyl-hexadecanoyl, anteiso-C17) in the cytosol. anteisoheptadecanoyl-1-acylglycerol-3-phosphate O-acyltransferase (EC 2.3.1.51), encoded by ERR1022475.contigs.RAST.CDS.2150 or ERR1022475.contigs.RAST.CDS.402. MetaNetX MNXR28671.
- CTP + H+ + 1,2-dianteisoheptadecanoyl-sn-glycerol 3-phosphate (14-methyl-hexadecanoyl, anteiso-C17) → CDP-1,2-dianteisoheptadecanoylglycerol (14-methyl-hexadecanoyl, anteiso-C17) + Diphosphate in the cytosol. anteisoheptadecanoyl-phosphatidate cytidylyltransferase (EC 2.7.7.41), encoded by ERR1022475.contigs.RAST.CDS.175. MetaNetX MNXR80502.
- CDP-1,2-dianteisoheptadecanoylglycerol (14-methyl-hexadecanoyl, anteiso-C17) + Glycerol 3-phosphate → CMP + H+ + Phosphatidylglycerophosphate (14-methyl-hexadecanoyl, anteiso-C17) in the cytosol. anteisoheptadecanoyl-CDPdiacylglycerolsn-glycerol-3-phosphate 3-phosphatidyltransferase (EC 2.7.8.5), encoded by ERR1022475.contigs.RAST.CDS.2616 or ERR1022475.contigs.RAST.CDS.2113. MetaNetX MNXR28717.
- H2O + Phosphatidylglycerophosphate (14-methyl-hexadecanoyl, anteiso-C17) → Phosphatidylglycerol (14-methyl-hexadecanoyl, anteiso-C17) + phosphate in the cytosol. anteisoheptadecanoyl-Phosphatidylglycerophosphate phosphohydrolase (EC 3.1.3.27), encoded by ERR1022475.contigs.RAST.CDS.1995. MetaNetX MNXR28723.